Organism: Lotus japonicus
Source: MapMan bin assignment (MapMan store resource 543)

Deubiquitinase (3):
lotjagi2g1v0205500, lotjagi2g1v0320500, lotjagi4g1v0336100

Deubiquitinase recruiting protein (1):
lotjagi5g1v0332400

MapMan bin: Vesicle trafficking > endocytic trafficking > ubiquitylated cargo adaptation > cargo deubiquitination
Identifier: 22.3.2.2
Parent bin: Vesicle trafficking > endocytic trafficking > ubiquitylated cargo adaptation
Child terms with annotated genes: Vesicle trafficking > endocytic trafficking > ubiquitylated cargo adaptation > cargo deubiquitination > deubiquitinase (AMSH) (3); Vesicle trafficking > endocytic trafficking > ubiquitylated cargo adaptation > cargo deubiquitination > deubiquitinase recruiting protein (BRO1) (1)
